Pathway: Galactose metabolism - Staphylococcus ureilyticus
KEGG pathway sury00052
Organism: Staphylococcus ureilyticus (Prokaryotes > Bacteria > Bacilli > Staphylococcus)
Projected from a reference pathway through KEGG orthologs, so not all of it need apply to this organism.
Class: Metabolism > Carbohydrate metabolism

[Galactose degradation, Leloir pathway, galactose => alpha-D-glucose-1P (module M00632, complete in this genome)]
Step 1: D-Galactose <=> alpha-D-Galactose (R10619, EC 5.1.3.3). Catalysed by aldose 1-epimerase: MUA21_09895.
Step 2: alpha-D-Galactose => alpha-D-Galactose 1-phosphate. ATP + alpha-D-Galactose <=> ADP + alpha-D-Galactose 1-phosphate (R01092, EC 2.7.1.6). Catalysed by galactokinase: MUA21_09585.
Step 3: alpha-D-Galactose 1-phosphate + UDP-glucose <=> UDP-alpha-D-galactose + D-Glucose 1-phosphate. UDP-glucose + alpha-D-Galactose 1-phosphate <=> D-Glucose 1-phosphate + UDP-alpha-D-galactose (R00955, EC 2.7.7.12). Catalysed by UDPglucose--hexose-1-phosphate uridylyltransferase: galT (MUA21_09575).
Step 4: UDP-alpha-D-galactose <=> UDP-glucose. UDP-glucose <=> UDP-alpha-D-galactose (R00291, EC 5.1.3.2). Catalysed by UDP-glucose 4-epimerase: galE (MUA21_09580).

[Further reactions]
D-Tagatose 6-phosphate <=> D-Tagatose 1,6-bisphosphate. D-Tagatose 6-phosphate + ATP <=> D-Tagatose 1,6-bisphosphate + ADP (R03236, EC 2.7.1.11). Catalysed by 6-phosphofructokinase 1: pfkA (MUA21_07180).
D-Tagatose 6-phosphate <=> D-Tagatose 1,6-bisphosphate. CTP + D-Tagatose 6-phosphate <=> CDP + D-Tagatose 1,6-bisphosphate (R03237, EC 2.7.1.11). Catalysed by 6-phosphofructokinase 1: pfkA.
D-Tagatose 6-phosphate <=> D-Tagatose 1,6-bisphosphate. UTP + D-Tagatose 6-phosphate <=> UDP + D-Tagatose 1,6-bisphosphate (R03238, EC 2.7.1.11). Catalysed by 6-phosphofructokinase 1: pfkA.
D-Tagatose 6-phosphate <=> D-Tagatose 1,6-bisphosphate. ITP + D-Tagatose 6-phosphate <=> IDP + D-Tagatose 1,6-bisphosphate (R03239, EC 2.7.1.11). Catalysed by 6-phosphofructokinase 1: pfkA.
Lactose => alpha-D-Glucose + D-Galactose. Lactose + H2O <=> alpha-D-Glucose + D-Galactose (R01678, EC 3.2.1.23). Catalysed by beta-galactosidase: MUA21_00630.
alpha-D-Glucose <=> alpha-D-Glucose 6-phosphate. ATP + alpha-D-Glucose <=> ADP + alpha-D-Glucose 6-phosphate (R01786, EC 2.7.1.2). Catalysed by glucokinase: MUA21_06465.
Galactan => D-Galactose. Galactan + H2O <=> D-Galactose + Galactan (R01105, EC 3.2.1.23). Catalysed by beta-galactosidase: MUA21_00630.
Sucrose => D-Glucose + D-Fructose. Sucrose + H2O <=> D-Fructose + D-Glucose (R00801, EC 3.2.1.20, 3.2.1.26). Catalysed by alpha-glucosidase: MUA21_06275; beta-fructofuranosidase: MUA21_08475.
Raffinose => Melibiose. Raffinose + H2O <=> Melibiose + D-Fructose (R02410, EC 3.2.1.26). Catalysed by beta-fructofuranosidase: MUA21_08475.
Stachyose => D-Gal alpha 1->6D-Gal alpha 1->6D-Glucose. Stachyose + H2O <=> D-Gal alpha 1->6D-Gal alpha 1->6D-Glucose + D-Fructose (R03635, EC 3.2.1.26). Catalysed by beta-fructofuranosidase: MUA21_08475.
D-Glucose 1-phosphate <=> UDP-glucose. UTP + D-Glucose 1-phosphate <=> Diphosphate + UDP-glucose (R00289, EC 2.7.7.9). Catalysed by UTP--glucose-1-phosphate uridylyltransferase: galU (MUA21_02160).
D-Glucose 1-phosphate <=> alpha-D-Glucose 6-phosphate (R00959, EC 5.4.2.2). Catalysed by phosphoglucomutase: MUA21_03780.

[Modules complete in this genome]
Galactose degradation, Leloir pathway, galactose => alpha-D-glucose-1P (M00632)
UDP-Gal biosynthesis, Gal => UDP-Gal (M00554)
